Gut microbiome atlas model msp_0572: Propanoate metabolism
Organism: Lachnospira sp. 2789STDY5834967 / Clostridiales bacterium KLE1615 & 41 12 two minus (metagenomic species pangenome msp_0572)
9 reactions.
The model file names no subsystems; reactions are grouped by the subsystem or pathway that their identifiers have in BiGG, VMH, KEGG or MetaCyc, so a group may be only a fragment of its pathway.

1. 2-Hydroxybutyrate:NAD+ oxidoreductase (rxn00741), EC 1.1.1.27
   NADH + H+ + 2-Oxobutyrate -> NAD + 2-Hydroxybutyrate  (cytosol)

2. Glycerone-phosphate phospho-lyase (rxn00748), EC 4.2.3.3
   Glycerone-phosphate -> Phosphate + H+ + 2-Oxopropanal  (cytosol)

3. Propane-1,2-diol:NAD+ oxidoreductase (rxn01615), EC 1.1.1.77
   NADH + H+ + L-Lactaldehyde -> NAD + 1,2-Propanediol  (cytosol)

4. Propane-1,3-diol:NAD+ 1-oxidoreductase (rxn01710), EC 1.1.1.202
   NADH + H+ + Propanal -> NAD + Optal  (cytosol)

5. Acetyl-CoA:formate C-acetyltransferase (rxn04794), EC 2.3.1.54
   CoA + 2-Oxobutyrate -> Formate + Propionyl-CoA  (cytosol)

6. acetyl-CoA:phosphate acetyltransferase (rxn00670), EC 2.3.1.8
   Phosphate + H+ + Propionyl-CoA <-> CoA + Propionyl phosphate  (cytosol)

7. ATP:acetate phosphotransferase (rxn00985), EC 2.7.2.1, 2.7.2.15
   ADP + Propionyl phosphate -> ATP + H+ + Propionate  (cytosol)

8. Acetyl-CoA:propanoate CoA-transferase (rxn01056), EC 2.8.3.1
   Propionate + Lactoyl-CoA <-> Propionyl-CoA + L-Lactate  (cytosol)

9. 2-oxobutanoate:ferredoxin 2-oxidoreductase (CoA-propanoylating) (rxn14178), EC 1.2.7.1, 1.2.7.2
   CoA + 2-Oxobutyrate + 2 Oxidizedferredoxin <-> CO2 + 2 H+ + Propionyl-CoA + 2 Reducedferredoxin  (cytosol)